Menaquinone biosynthesis in Adlercreutzia hattorii

Class: Quinol/quinone metabolism. Proteins placed by automatic annotation (unreviewed entries).

Sub-pathway: menaquinol from 1,4-dihydroxy-2-naphthoate
Step 2 of 2: demethylmenaquinone methyltransferase (EC 2.1.1.163). Genes: ubiE (ADCFC_06340, A0A6F8SKZ0)
  a 2-demethylmenaquinol + S-adenosyl-L-methionine = a menaquinol + S-adenosyl-L-homocysteine + H(+) [RHEA:42640]

Not placed at a step:
Member: 2-succinyl-5-enolpyruvyl-6-hydroxy-3-cyclohexene-1-carboxylic-acid synthase (EC 2.2.1.9). Genes: menD (ADCFC_21800, A0A6F8SNS8)
  isochorismate + 2-oxoglutarate + H(+) = 5-enolpyruvoyl-6-hydroxy-2-succinyl-cyclohex-3-ene-1-carboxylate + CO2 [RHEA:25593]
Member: 1,4-dihydroxy-2-naphthoyl-CoA synthase (EC 4.1.3.36). Genes: menB (ADCFC_23230, A0A6F8SQJ0)
  2-succinylbenzoyl-CoA + H(+) = 1,4-dihydroxy-2-naphthoyl-CoA + H2O [RHEA:26562]
Other members. Genes: ADCFC_11860 (A0A6F8SK52), ADCFC_23220 (A0A6F8SNX7)
